Pathway: Fatty acid biosynthesis - Fructilactobacillus carniphilus
KEGG pathway fcp00061
Organism: Fructilactobacillus carniphilus (Prokaryotes > Bacteria > Bacilli > Fructilactobacillus)
The steps and any description are KEGG's general ones. This genome's genes are matched to them by orthology.
Only part of this genome's gene assignments is listed here.
Class: Metabolism > Lipid metabolism

## Fatty acid biosynthesis, elongation (module M00083, complete in this genome)
1. Acetyl-[acyl-carrier protein] + Malonyl-[acyl-carrier protein] => Acetoacetyl-[acp]. Acetyl-[acyl-carrier protein] + Malonyl-[acyl-carrier protein] <=> Acetoacetyl-[acp] + CO2 + Acyl-carrier protein (R04355, EC 2.3.1.179). Catalysed by 3-oxoacyl-[acyl-carrier-protein] synthase II: fabF (M3M37_05240).
2. Acetoacetyl-[acp] <=> (3R)-3-Hydroxybutanoyl-[acyl-carrier protein]. (3R)-3-Hydroxybutanoyl-[acyl-carrier protein] + NADP+ <=> Acetoacetyl-[acp] + NADPH + H+ (R04533, EC 1.1.1.100). Catalysed by 3-oxoacyl-[acyl-carrier protein] reductase: fabG (M3M37_05245).
3. (3R)-3-Hydroxybutanoyl-[acyl-carrier protein] <=> But-2-enoyl-[acyl-carrier protein]. Reaction R04428.
4. But-2-enoyl-[acyl-carrier protein] <=> Butyryl-[acp]. Butyryl-[acp] + NAD+ <=> But-2-enoyl-[acyl-carrier protein] + NADH + H+ (R04429, EC 1.3.1.9). Catalysed by enoyl-[acyl-carrier protein] reductase I: fabI (M3M37_05210); enoyl-[acyl-carrier protein] reductase II: M3M37_00335. Alternatively: Butyryl-[acp] + NADP+ <=> But-2-enoyl-[acyl-carrier protein] + NADPH + H+ (R04430, EC 1.3.1.10). Catalysed by enoyl-[acyl-carrier protein] reductase I: fabI.
5. Butyryl-[acp] + Malonyl-[acyl-carrier protein] => 3-Oxohexanoyl-[acp]. Butyryl-[acp] + Malonyl-[acyl-carrier protein] <=> 3-Oxohexanoyl-[acp] + CO2 + Acyl-carrier protein (R04952, EC 2.3.1.179). Catalysed by 3-oxoacyl-[acyl-carrier-protein] synthase II: fabF.
6. 3-Oxohexanoyl-[acp] <=> (3R)-3-Hydroxyhexanoyl-[acyl-carrier protein]. (3R)-3-Hydroxyhexanoyl-[acyl-carrier protein] + NADP+ <=> 3-Oxohexanoyl-[acp] + NADPH + H+ (R04953, EC 1.1.1.100). Catalysed by 3-oxoacyl-[acyl-carrier protein] reductase: fabG.
7. (3R)-3-Hydroxyhexanoyl-[acyl-carrier protein] <=> trans-Hex-2-enoyl-[acp]. Reaction R04954.
8. trans-Hex-2-enoyl-[acp] <=> Hexanoyl-[acp]. Hexanoyl-[acp] + NAD+ <=> trans-Hex-2-enoyl-[acp] + NADH + H+ (R04955, EC 1.3.1.9). Catalysed by enoyl-[acyl-carrier protein] reductase I: fabI; enoyl-[acyl-carrier protein] reductase II: M3M37_00335. Alternatively: Hexanoyl-[acp] + NADP+ <=> trans-Hex-2-enoyl-[acp] + NADPH + H+ (R04956, EC 1.3.1.10). Catalysed by enoyl-[acyl-carrier protein] reductase I: fabI.
9. Hexanoyl-[acp] + Malonyl-[acyl-carrier protein] => 3-Oxooctanoyl-[acp]. Hexanoyl-[acp] + Malonyl-[acyl-carrier protein] <=> 3-Oxooctanoyl-[acp] + CO2 + Acyl-carrier protein (R04957, EC 2.3.1.179). Catalysed by 3-oxoacyl-[acyl-carrier-protein] synthase II: fabF.
10. 3-Oxooctanoyl-[acp] <=> (3R)-3-Hydroxyoctanoyl-[acyl-carrier protein]. (3R)-3-Hydroxyoctanoyl-[acyl-carrier protein] + NADP+ <=> 3-Oxooctanoyl-[acp] + NADPH + H+ (R04536, EC 1.1.1.100). Catalysed by 3-oxoacyl-[acyl-carrier protein] reductase: fabG.
11. (3R)-3-Hydroxyoctanoyl-[acyl-carrier protein] <=> trans-Oct-2-enoyl-[acp]. Reaction R04537.
12. trans-Oct-2-enoyl-[acp] <=> Octanoyl-[acp]. Octanoyl-[acp] + NAD+ <=> trans-Oct-2-enoyl-[acp] + NADH + H+ (R04958, EC 1.3.1.9). Catalysed by enoyl-[acyl-carrier protein] reductase I: fabI; enoyl-[acyl-carrier protein] reductase II: M3M37_00335. Alternatively: Octanoyl-[acp] + NADP+ <=> trans-Oct-2-enoyl-[acp] + NADPH + H+ (R04959, EC 1.3.1.10). Catalysed by enoyl-[acyl-carrier protein] reductase I: fabI.
13. Octanoyl-[acp] + Malonyl-[acyl-carrier protein] => 3-Oxodecanoyl-[acp]. Octanoyl-[acp] + Malonyl-[acyl-carrier protein] <=> 3-Oxodecanoyl-[acp] + CO2 + Acyl-carrier protein (R04960, EC 2.3.1.179). Catalysed by 3-oxoacyl-[acyl-carrier-protein] synthase II: fabF.
14. 3-Oxodecanoyl-[acp] <=> (3R)-3-Hydroxydecanoyl-[acyl-carrier protein]. (3R)-3-Hydroxydecanoyl-[acyl-carrier protein] + NADP+ <=> 3-Oxodecanoyl-[acp] + NADPH (R04534, EC 1.1.1.100). Catalysed by 3-oxoacyl-[acyl-carrier protein] reductase: fabG.
15. (3R)-3-Hydroxydecanoyl-[acyl-carrier protein] <=> trans-Dec-2-enoyl-[acp]. Reaction R04535.
16. trans-Dec-2-enoyl-[acp] <=> Decanoyl-[acp]. Decanoyl-[acp] + NAD+ <=> trans-Dec-2-enoyl-[acp] + NADH + H+ (R04961, EC 1.3.1.9). Catalysed by enoyl-[acyl-carrier protein] reductase I: fabI; enoyl-[acyl-carrier protein] reductase II: M3M37_00335. Alternatively: Decanoyl-[acp] + NADP+ <=> trans-Dec-2-enoyl-[acp] + NADPH + H+ (R04962, EC 1.3.1.10). Catalysed by enoyl-[acyl-carrier protein] reductase I: fabI.
17. Decanoyl-[acp] + Malonyl-[acyl-carrier protein] => 3-Oxododecanoyl-[acp]. Decanoyl-[acp] + Malonyl-[acyl-carrier protein] <=> 3-Oxododecanoyl-[acp] + CO2 + Acyl-carrier protein (R04963, EC 2.3.1.179). Catalysed by 3-oxoacyl-[acyl-carrier-protein] synthase II: fabF.
18. 3-Oxododecanoyl-[acp] <=> (3R)-3-Hydroxydodecanoyl-[acyl-carrier protein]. (3R)-3-Hydroxydodecanoyl-[acyl-carrier protein] + NADP+ <=> 3-Oxododecanoyl-[acp] + NADPH + H+ (R04964, EC 1.1.1.100). Catalysed by 3-oxoacyl-[acyl-carrier protein] reductase: fabG.
19. (3R)-3-Hydroxydodecanoyl-[acyl-carrier protein] <=> trans-Dodec-2-enoyl-[acp]. Reaction R04965.
20. trans-Dodec-2-enoyl-[acp] <=> Dodecanoyl-[acyl-carrier protein]. Dodecanoyl-[acyl-carrier protein] + NAD+ <=> trans-Dodec-2-enoyl-[acp] + NADH + H+ (R04724, EC 1.3.1.9). Catalysed by enoyl-[acyl-carrier protein] reductase I: fabI; enoyl-[acyl-carrier protein] reductase II: M3M37_00335. Alternatively: Dodecanoyl-[acyl-carrier protein] + NADP+ <=> trans-Dodec-2-enoyl-[acp] + NADPH + H+ (R04725, EC 1.3.1.10). Catalysed by enoyl-[acyl-carrier protein] reductase I: fabI.
21. Dodecanoyl-[acyl-carrier protein] + Malonyl-[acyl-carrier protein] => 3-Oxotetradecanoyl-[acp]. Dodecanoyl-[acyl-carrier protein] + Malonyl-[acyl-carrier protein] <=> 3-Oxotetradecanoyl-[acp] + CO2 + Acyl-carrier protein (R04726, EC 2.3.1.179). Catalysed by 3-oxoacyl-[acyl-carrier-protein] synthase II: fabF.
22. 3-Oxotetradecanoyl-[acp] <=> (3R)-3-Hydroxytetradecanoyl-[acyl-carrier protein]. (3R)-3-Hydroxytetradecanoyl-[acyl-carrier protein] + NADP+ <=> 3-Oxotetradecanoyl-[acp] + NADPH + H+ (R04566, EC 1.1.1.100). Catalysed by 3-oxoacyl-[acyl-carrier protein] reductase: fabG.
23. (3R)-3-Hydroxytetradecanoyl-[acyl-carrier protein] <=> trans-Tetradec-2-enoyl-[acp]. Reaction R04568.
24. trans-Tetradec-2-enoyl-[acp] <=> Tetradecanoyl-[acp]. Tetradecanoyl-[acp] + NAD+ <=> trans-Tetradec-2-enoyl-[acp] + NADH + H+ (R04966, EC 1.3.1.9). Catalysed by enoyl-[acyl-carrier protein] reductase I: fabI; enoyl-[acyl-carrier protein] reductase II: M3M37_00335. Alternatively: Tetradecanoyl-[acp] + NADP+ <=> trans-Tetradec-2-enoyl-[acp] + NADPH + H+ (R04967, EC 1.3.1.10). Catalysed by enoyl-[acyl-carrier protein] reductase I: fabI.
25. Tetradecanoyl-[acp] + Malonyl-[acyl-carrier protein] => 3-Oxohexadecanoyl-[acp]. Tetradecanoyl-[acp] + Malonyl-[acyl-carrier protein] <=> 3-Oxohexadecanoyl-[acp] + CO2 + Acyl-carrier protein (R04968, EC 2.3.1.179). Catalysed by 3-oxoacyl-[acyl-carrier-protein] synthase II: fabF.
26. 3-Oxohexadecanoyl-[acp] <=> (3R)-3-Hydroxypalmitoyl-[acyl-carrier protein]. (3R)-3-Hydroxypalmitoyl-[acyl-carrier protein] + NADP+ <=> 3-Oxohexadecanoyl-[acp] + NADPH + H+ (R04543, EC 1.1.1.100). Catalysed by 3-oxoacyl-[acyl-carrier protein] reductase: fabG.
27. (3R)-3-Hydroxypalmitoyl-[acyl-carrier protein] <=> trans-Hexadec-2-enoyl-[acp]. Reaction R04544.
28. trans-Hexadec-2-enoyl-[acp] <=> Hexadecanoyl-[acp]. Hexadecanoyl-[acp] + NAD+ <=> trans-Hexadec-2-enoyl-[acp] + NADH + H+ (R04969, EC 1.3.1.9). Catalysed by enoyl-[acyl-carrier protein] reductase I: fabI; enoyl-[acyl-carrier protein] reductase II: M3M37_00335. Alternatively: Hexadecanoyl-[acp] + NADP+ <=> trans-Hexadec-2-enoyl-[acp] + NADPH + H+ (R04970, EC 1.3.1.10). Catalysed by enoyl-[acyl-carrier protein] reductase I: fabI.

## Further reactions
- Acyl-[acyl-carrier protein] + Malonyl-[acyl-carrier protein] => 3-Oxoacyl-[acyl-carrier protein]. Acyl-[acyl-carrier protein] + Malonyl-[acyl-carrier protein] <=> 3-Oxoacyl-[acyl-carrier protein] + CO2 + Acyl-carrier protein (R02768, EC 2.3.1.179). Catalysed by 3-oxoacyl-[acyl-carrier-protein] synthase II: fabF.
- 3-Oxoacyl-[acyl-carrier protein] <=> (3R)-3-Hydroxyacyl-[acyl-carrier protein]. (3R)-3-Hydroxyacyl-[acyl-carrier protein] + NADP+ <=> 3-Oxoacyl-[acyl-carrier protein] + NADPH + H+ (R02767, EC 1.1.1.100). Catalysed by 3-oxoacyl-[acyl-carrier protein] reductase: fabG.
- trans-2,3-Dehydroacyl-[acyl-carrier protein] <=> Acyl-[acyl-carrier protein]. Acyl-[acyl-carrier protein] + NAD+ <=> trans-2,3-Dehydroacyl-[acyl-carrier protein] + NADH + H+ (R01403, EC 1.3.1.9). Catalysed by enoyl-[acyl-carrier protein] reductase I: fabI; enoyl-[acyl-carrier protein] reductase II: M3M37_00335.
- trans-2,3-Dehydroacyl-[acyl-carrier protein] <=> Acyl-[acyl-carrier protein]. Acyl-[acyl-carrier protein] + NADP+ <=> trans-2,3-Dehydroacyl-[acyl-carrier protein] + NADPH + H+ (R01404, EC 1.3.1.10). Catalysed by enoyl-[acyl-carrier protein] reductase I: fabI.
- Hexadecanoyl-[acp] + Malonyl-[acyl-carrier protein] => 3-Oxostearoyl-[acp]. Hexadecanoyl-[acp] + Malonyl-[acyl-carrier protein] <=> 3-Oxostearoyl-[acp] + Acyl-carrier protein + CO2 (R07762, EC 2.3.1.179). Catalysed by 3-oxoacyl-[acyl-carrier-protein] synthase II: fabF.
- 3-Oxostearoyl-[acp] <=> (3R)-3-Hydroxyoctadecanoyl-[acyl-carrier protein]. 3-Oxostearoyl-[acp] + NADPH + H+ <=> (3R)-3-Hydroxyoctadecanoyl-[acyl-carrier protein] + NADP+ (R07763, EC 1.1.1.100). Catalysed by 3-oxoacyl-[acyl-carrier protein] reductase: fabG.
- (2E)-Octadecenoyl-[acp] <=> Octadecanoyl-[acyl-carrier protein]. (2E)-Octadecenoyl-[acp] + NADH + H+ <=> Octadecanoyl-[acyl-carrier protein] + NAD+ (R07765, EC 1.3.1.9). Catalysed by enoyl-[acyl-carrier protein] reductase I: fabI; enoyl-[acyl-carrier protein] reductase II: M3M37_00335.

## Modules complete in this genome
- Fatty acid biosynthesis, elongation (M00083)
